A KEGG organism pathway
Organism: Rothia amarae (Prokaryotes > Bacteria > Actinomycetota > Rothia)
The steps and any description are KEGG's general ones. This genome's genes are matched to them by orthology.
Only part of this genome's gene assignments is listed here.

[Genes]
ligA (IDM48_08315): NAD-dependent DNA ligase LigA [K01972; EC 6.5.1.2]
IDM48_08205: DNA primase [K02316; EC 2.7.7.101]
dnaE (IDM48_07155): DNA polymerase III subunit alpha [K02337; EC 2.7.7.7]
dnaN (IDM48_00110): DNA polymerase III subunit beta [K02338; EC 2.7.7.7]
holA (IDM48_06045): DNA polymerase III subunit delta [K02340; EC 2.7.7.7]
IDM48_09555: DNA polymerase III subunit delta' [K02341; EC 2.7.7.7]
IDM48_03925: 3'-5' exonuclease [K02342; EC 2.7.7.7]
IDM48_09835: DNA polymerase III subunit gamma and tau [K02343; EC 2.7.7.7]
IDM48_04375: single-stranded DNA-binding protein [K03111]
IDM48_05445: single-stranded DNA-binding protein [K03111]
IDM48_11170: single-stranded DNA-binding protein [K03111]

Name of this pathway: DNA replication - Rothia amarae
KEGG pathway rama03030
Class: Genetic Information Processing > Replication and repair
